Glycine biosynthesis in Epilithonimonas xixisoli

Class: Amino-acid biosynthesis. Proteins placed by automatic annotation (unreviewed entries).

Sub-pathway: glycine from L-serine
Step 1 of 1: glycine hydroxymethyltransferase (EC 2.1.2.1). Genes: glyA (B0I22_1705, A0A4R8I688)
  (6R)-5,10-methylene-5,6,7,8-tetrahydrofolate + glycine + H2O = (6S)-5,6,7,8-tetrahydrofolate + L-serine [RHEA:15481]
